L-methionine biosynthesis via de novo pathway in Microbacterium mangrovi

Class: Amino-acid biosynthesis. Proteins placed by automatic annotation (unreviewed entries).

Sub-pathway: L-homoserine from L-aspartate
Step 1 of 3: aspartate kinase (EC 2.7.2.4). Genes: LK09_10340 (A0A0B2A493)
  L-aspartate + ATP = 4-phospho-L-aspartate + ADP [RHEA:23776]
Step 2 of 3: aspartate-semialdehyde dehydrogenase (EC 1.2.1.11). Genes: asd (LK09_10335, A0A0B2A308)
  L-aspartate 4-semialdehyde + phosphate + NADP(+) = 4-phospho-L-aspartate + NADPH + H(+) [RHEA:24284]
Step 3 of 3: homoserine dehydrogenase (EC 1.1.1.3). Genes: LK09_07530 (A0A0B2A5L7), LK09_07205 (A0A0B2AAE2)
  L-homoserine + NAD(+) = L-aspartate 4-semialdehyde + NADH + H(+) [RHEA:15757]
  L-homoserine + NADP(+) = L-aspartate 4-semialdehyde + NADPH + H(+) [RHEA:15761]

Sub-pathway: L-methionine from L-homocysteine (MetE route)
Step 1 of 1: 5-methyltetrahydropteroyltriglutamate--homocysteine S-methyltransferase (EC 2.1.1.14). Genes: metE (LK09_16630, A0A0B2A340)
  5-methyltetrahydropteroyltri-L-glutamate + L-homocysteine = tetrahydropteroyltri-L-glutamate + L-methionine [RHEA:21196]

Sub-pathway: L-methionine from L-homocysteine (MetH route)
Step 1 of 1: methionine synthase (EC 2.1.1.13). Genes: LK09_09050 (A0A0B2A4J9)
  (6S)-5-methyl-5,6,7,8-tetrahydrofolate + L-homocysteine = (6S)-5,6,7,8-tetrahydrofolate + L-methionine [RHEA:11172]

Sub-pathway: O-acetyl-L-homoserine from L-homoserine
Step 1 of 1: homoserine O-acetyltransferase (EC 2.3.1.31). Genes: metXA (LK09_08410, A0A0B2AAT2)
  L-homoserine + acetyl-CoA = O-acetyl-L-homoserine + CoA [RHEA:13701]
